Organism: Gracilibacillus thailandensis. Proteins placed by automatic annotation (unreviewed entries).

Sub-pathway: L-tryptophan from chorismate
Step 1 of 5: anthranilate synthase (EC 4.1.3.27). Genes: trpE (GH885_19705, A0A6N7R5N3)
  chorismate + L-glutamine = anthranilate + pyruvate + L-glutamate + H(+) [RHEA:21732]
Step 2 of 5: anthranilate phosphoribosyltransferase (EC 2.4.2.18). Genes: trpD (GH885_19695, A0A6N7R5P1)
  N-(5-phospho-beta-D-ribosyl)anthranilate + diphosphate = 5-phospho-alpha-D-ribose 1-diphosphate + anthranilate [RHEA:11768]
Step 3 of 5: phosphoribosylanthranilate isomerase (EC 5.3.1.24). Genes: trpF (GH885_19685, A0A6N7R5J3)
  N-(5-phospho-beta-D-ribosyl)anthranilate = 1-(2-carboxyphenylamino)-1-deoxy-D-ribulose 5-phosphate [RHEA:21540]
Step 4 of 5: indole-3-glycerol-phosphate synthase (EC 4.1.1.48). Genes: trpC (GH885_19690, A0A6N7R5U5)
  1-(2-carboxyphenylamino)-1-deoxy-D-ribulose 5-phosphate + H(+) = (1S,2R)-1-C-(indol-3-yl)glycerol 3-phosphate + CO2 + H2O [RHEA:23476]
Step 5 of 5: tryptophan synthase (EC 4.2.1.20). Genes: trpA (GH885_19675, A0A6N7R5K0), trpB (GH885_19680, A0A6N7R5K7)
  (1S,2R)-1-C-(indol-3-yl)glycerol 3-phosphate + L-serine = D-glyceraldehyde 3-phosphate + L-tryptophan + H2O [RHEA:10532]

Pathway: L-tryptophan biosynthesis (amino-acid biosynthesis) in Gracilibacillus thailandensis.
